TCA cycle in Cenarchaeum symbiosum A

Genome GCA_000200715.1 (Nitrososphaerota); 9 of 16 orthologous groups present.

- GltA, Citrate synthase (COG0372; EC 2.3.3.16): CENSYa_0802 (ABK77435.1, 465 aa)
- AcnA, Aconitase A (COG1048; EC 4.2.1.3): CENSYa_0071 (ABK76716.1, 754 aa)
- LeuB, Isocitrate dehydrogenase (COG0473; EC 1.1.1.42): CENSYa_0471 (ABK77105.1, 322 aa), CENSYa_0612 (ABK77245.1, 332 aa)
- SucD, Succinyl-CoA synthetase, alpha subunit (COG0074; EC 6.2.1.5): CENSYa_0109 (ABK76754.1, 304 aa)
- SucC, Succinyl-CoA synthetase, beta subunit (COG0045; EC 6.2.1.5): CENSYa_0110 (ABK76755.1, 365 aa)
- SdhA, Succinate dehydrogenase, flavoprotein subunit (COG1053; EC 1.3.5.1): CENSYa_1705 (ABK78319.1, 352 aa), CENSYa_1706 (ABK78320.1, 152 aa)
- SdhB/FrdB, Succinate dehydrogenase, Fe-S protein subunit (COG0479; EC 1.3.5.1): CENSYa_1702 (ABK78316.1, 258 aa)
- FumC, Fumarase hydratase, class II (COG0114; EC 4.2.1.2): CENSYa_0942 (ABK77574.1, 482 aa)
- Mdh, Malate dehydrogenase (COG0039; EC 1.1.1.37): CENSYa_1575 (ABK78195.1, 302 aa)
Not found in this genome: AcnB (COG1049), Icd (COG0538), IcdM (COG2838), SucA (COG0567), TtdA (COG1951), FumA (COG1838), AllD (COG2055)
